Pentose phosphate pathway in Cinara cedri

Class: Carbohydrate degradation. Proteins placed by automatic annotation (unreviewed entries).

Sub-pathway: D-ribose 5-phosphate from D-ribulose 5-phosphate (non-oxidative stage)
Step 1 of 1: ribose-5-phosphate isomerase (EC 5.3.1.6). Genes: CINCED_3A013985 (A0A5E4MZC8)
  aldehydo-D-ribose 5-phosphate = D-ribulose 5-phosphate [RHEA:14657]

Sub-pathway: D-glyceraldehyde 3-phosphate and beta-D-fructose 6-phosphate from D-ribose 5-phosphate and D-xylulose 5-phosphate (non-oxidative stage)
Step 2 of 3: transaldolase (EC 2.2.1.2). Genes: CINCED_3A015868 (A0A5E4MTE3)
  D-sedoheptulose 7-phosphate + D-glyceraldehyde 3-phosphate = D-erythrose 4-phosphate + beta-D-fructose 6-phosphate [RHEA:17053]

Sub-pathway: D-ribulose 5-phosphate from D-glucose 6-phosphate (oxidative stage)
Step 1 of 3: glucose-6-phosphate dehydrogenase (NADP(+)) (EC 1.1.1.49); glucose-6-phosphate dehydrogenase [NAD(P)(+)] (EC 1.1.1.363). Genes: CINCED_3A024358 (A0A5E4MZV5)
  D-glucose 6-phosphate + NADP(+) = 6-phospho-D-glucono-1,5-lactone + NADPH + H(+) [RHEA:15841]
Step 3 of 3: phosphogluconate dehydrogenase (NADP(+)-dependent, decarboxylating) (EC 1.1.1.44). Genes: CINCED_3A004958 (A0A5E4M7R6)
  6-phospho-D-gluconate + NADP(+) = D-ribulose 5-phosphate + CO2 + NADPH [RHEA:10116]

Not placed at a step:
Other members. Genes: CINCED_3A011672 (A0A5E4MYV6), CINCED_3A013985 (A0A5E4N5T2), CINCED_3A012509 (A0A5E4NND2), CINCED_3A012379 (A0A5E4NT11)
